PpGpp biosynthesis in Spongiactinospora rosea

Class: Purine metabolism. Proteins placed by automatic annotation (unreviewed entries).

Sub-pathway: ppGpp from GTP
Step 1 of 2: GTP diphosphokinase (EC 2.7.6.5). Genes: DP939_39920 (A0A366LL30)
  GTP + ATP = guanosine 3'-diphosphate 5'-triphosphate + AMP [RHEA:22088]
